Fatty acid beta-oxidation in Bipolaris maydis C5

Class: Lipid metabolism. Proteins placed by automatic annotation (unreviewed entries).

Member: enoyl-CoA hydratase 2 (EC 4.2.1.119); (3R)-hydroxyacyl-CoA dehydrogenase (EC 1.1.1.n12). Genes: COCHEDRAFT_1227473 (M2UJX8)
  a (3R)-3-hydroxyacyl-CoA = a (2E)-enoyl-CoA + H2O [RHEA:26526]
  a (3R)-3-hydroxyacyl-CoA + NAD(+) = a 3-oxoacyl-CoA + NADH + H(+) [RHEA:32711]
Other members. Genes: COCHEDRAFT_1212357 (M2V0W1)
